Regulon: Glyma.08G294000 targets (part 1 of 2)
Species: Glycine max
Database: PlantRegMap
Method: promoter scan with the factor's binding motif, no further support

Genes with the motif in their promoter (1901):
Glyma.01G005100, Glyma.01G015800, Glyma.01G017000, Glyma.01G022900, Glyma.01G023200, Glyma.01G023800, Glyma.01G026300, Glyma.01G030400, Glyma.01G031500, Glyma.01G036900, Glyma.01G037000, Glyma.01G037300, Glyma.01G037700, Glyma.01G037800, Glyma.01G038100, Glyma.01G042500, Glyma.01G044500, Glyma.01G055500, Glyma.01G056900, Glyma.01G059100, Glyma.01G060100, Glyma.01G067000, Glyma.01G067500, Glyma.01G073000, Glyma.01G078300,
Glyma.01G080600, Glyma.01G080700, Glyma.01G087700, Glyma.01G090400, Glyma.01G101500, Glyma.01G102900, Glyma.01G104100, Glyma.01G105600, Glyma.01G105900, Glyma.01G110900, Glyma.01G112900, Glyma.01G114200, Glyma.01G115000, Glyma.01G116500, Glyma.01G116700, Glyma.01G119400, Glyma.01G123100, Glyma.01G127400, Glyma.01G129000, Glyma.01G131100, Glyma.01G131700, Glyma.01G133600, Glyma.01G136200, Glyma.01G138600, Glyma.01G140600,
Glyma.01G143500, Glyma.01G148400, Glyma.01G151500, Glyma.01G151900, Glyma.01G152600, Glyma.01G153200, Glyma.01G154100, Glyma.01G156600, Glyma.01G161200, Glyma.01G162100, Glyma.01G162200, Glyma.01G169800, Glyma.01G170700, Glyma.01G171200, Glyma.01G173700, Glyma.01G174100, Glyma.01G175600, Glyma.01G177100, Glyma.01G177800, Glyma.01G178500, Glyma.01G178600, Glyma.01G178800, Glyma.01G181200, Glyma.01G183600, Glyma.01G187500,
Glyma.01G189400, Glyma.01G194700, Glyma.01G195500, Glyma.01G195600, Glyma.01G202700, Glyma.01G203400, Glyma.01G208400, Glyma.01G214200, Glyma.01G214300, Glyma.01G216200, Glyma.01G216700, Glyma.01G223100, Glyma.01G223700, Glyma.01G224100, Glyma.01G226700, Glyma.01G237100, Glyma.01G240800, Glyma.02G006700, Glyma.02G014000, Glyma.02G015200, Glyma.02G018100, Glyma.02G019200, Glyma.02G020500, Glyma.02G025000, Glyma.02G031600,
Glyma.02G033000, Glyma.02G033700, Glyma.02G037000, Glyma.02G038100, Glyma.02G038800, Glyma.02G041200, Glyma.02G041400, Glyma.02G044000, Glyma.02G045100, Glyma.02G046400, Glyma.02G052400, Glyma.02G055300, Glyma.02G060800, Glyma.02G076700, Glyma.02G081700, Glyma.02G088400, Glyma.02G088900, Glyma.02G093500, Glyma.02G094700, Glyma.02G095400, Glyma.02G099200, Glyma.02G105000, Glyma.02G110900, Glyma.02G121000, Glyma.02G123700,
Glyma.02G127200, Glyma.02G129600, Glyma.02G131100, Glyma.02G134000, Glyma.02G134300, Glyma.02G140200, Glyma.02G146000, Glyma.02G148400, Glyma.02G152800, Glyma.02G153800, Glyma.02G156800, Glyma.02G164300, Glyma.02G165800, Glyma.02G168200, Glyma.02G172600, Glyma.02G173900, Glyma.02G174700, Glyma.02G180400, Glyma.02G186100, Glyma.02G186300, Glyma.02G187800, Glyma.02G192700, Glyma.02G198700, Glyma.02G199400, Glyma.02G205300,
Glyma.02G206600, Glyma.02G209300, Glyma.02G212900, Glyma.02G213700, Glyma.02G219100, Glyma.02G219700, Glyma.02G221100, Glyma.02G221200, Glyma.02G222300, Glyma.02G227900, Glyma.02G230400, Glyma.02G234800, Glyma.02G239500, Glyma.02G240000, Glyma.02G241000, Glyma.02G244400, Glyma.02G244900, Glyma.02G256900, Glyma.02G257600, Glyma.02G257900, Glyma.02G260300, Glyma.02G263600, Glyma.02G263700, Glyma.02G267300, Glyma.02G268200,
Glyma.02G272600, Glyma.02G272800, Glyma.02G281000, Glyma.02G282100, Glyma.02G283800, Glyma.02G284700, Glyma.02G287600, Glyma.02G294500, Glyma.02G296100, Glyma.02G299000, Glyma.02G301800, Glyma.02G304700, Glyma.02G310400, Glyma.03G000100, Glyma.03G001400, Glyma.03G004600, Glyma.03G005200, Glyma.03G006600, Glyma.03G006700, Glyma.03G015100, Glyma.03G026000, Glyma.03G034500, Glyma.03G034600, Glyma.03G034900, Glyma.03G035700,
Glyma.03G038300, Glyma.03G040300, Glyma.03G042500, Glyma.03G043800, Glyma.03G043900, Glyma.03G044600, Glyma.03G049700, Glyma.03G049900, Glyma.03G053600, Glyma.03G053700, Glyma.03G055600, Glyma.03G056600, Glyma.03G062300, Glyma.03G062800, Glyma.03G063000, Glyma.03G066700, Glyma.03G068700, Glyma.03G069100, Glyma.03G070600, Glyma.03G072100, Glyma.03G075000, Glyma.03G075100, Glyma.03G076500, Glyma.03G080900, Glyma.03G093200,
Glyma.03G097800, Glyma.03G100400, Glyma.03G102100, Glyma.03G103800, Glyma.03G107500, Glyma.03G108700, Glyma.03G109800, Glyma.03G110200, Glyma.03G110600, Glyma.03G110900, Glyma.03G112200, Glyma.03G114200, Glyma.03G122200, Glyma.03G122700, Glyma.03G124500, Glyma.03G124900, Glyma.03G126600, Glyma.03G128100, Glyma.03G130400, Glyma.03G131800, Glyma.03G133400, Glyma.03G133800, Glyma.03G137900, Glyma.03G138600, Glyma.03G144400,
Glyma.03G145400, Glyma.03G148600, Glyma.03G159000, Glyma.03G159300, Glyma.03G162200, Glyma.03G165400, Glyma.03G166300, Glyma.03G167200, Glyma.03G168000, Glyma.03G170700, Glyma.03G172000, Glyma.03G173300, Glyma.03G173500, Glyma.03G177100, Glyma.03G177200, Glyma.03G178000, Glyma.03G181500, Glyma.03G181600, Glyma.03G181700, Glyma.03G181900, Glyma.03G182300, Glyma.03G190400, Glyma.03G200600, Glyma.03G204100, Glyma.03G209400,
Glyma.03G209600, Glyma.03G210500, Glyma.03G214600, Glyma.03G215200, Glyma.03G215400, Glyma.03G221200, Glyma.03G222000, Glyma.03G224800, Glyma.03G227200, Glyma.03G227900, Glyma.03G228300, Glyma.03G234400, Glyma.03G236400, Glyma.03G241500, Glyma.03G256200, Glyma.03G257200, Glyma.04G000700, Glyma.04G003700, Glyma.04G005400, Glyma.04G010200, Glyma.04G011800, Glyma.04G011900, Glyma.04G012000, Glyma.04G015400, Glyma.04G020200,
Glyma.04G024500, Glyma.04G025700, Glyma.04G028200, Glyma.04G028400, Glyma.04G028500, Glyma.04G029200, Glyma.04G029300, Glyma.04G032600, Glyma.04G047200, Glyma.04G050800, Glyma.04G051500, Glyma.04G055100, Glyma.04G065500, Glyma.04G066300, Glyma.04G075800, Glyma.04G076800, Glyma.04G081000, Glyma.04G082400, Glyma.04G090300, Glyma.04G091700, Glyma.04G092200, Glyma.04G094000, Glyma.04G101500, Glyma.04G109200, Glyma.04G109500,
Glyma.04G110800, Glyma.04G114400, Glyma.04G114900, Glyma.04G115000, Glyma.04G116900, Glyma.04G119700, Glyma.04G119900, Glyma.04G120100, Glyma.04G128700, Glyma.04G131600, Glyma.04G133500, Glyma.04G134000, Glyma.04G138100, Glyma.04G138600, Glyma.04G144400, Glyma.04G147000, Glyma.04G147400, Glyma.04G152200, Glyma.04G158200, Glyma.04G159700, Glyma.04G166000, Glyma.04G167700, Glyma.04G167800, Glyma.04G168300, Glyma.04G170400,
Glyma.04G171400, Glyma.04G175500, Glyma.04G180600, Glyma.04G183100, Glyma.04G185400, Glyma.04G188600, Glyma.04G190600, Glyma.04G191500, Glyma.04G192400, Glyma.04G193600, Glyma.04G200400, Glyma.04G203400, Glyma.04G211900, Glyma.04G213100, Glyma.04G214000, Glyma.04G215600, Glyma.04G221000, Glyma.04G221600, Glyma.04G221700, Glyma.04G225400, Glyma.04G230200, Glyma.04G230700, Glyma.04G243000, Glyma.04G247600, Glyma.04G249600,
Glyma.04G253300, Glyma.04G256700, Glyma.05G002900, Glyma.05G004500, Glyma.05G004700, Glyma.05G008300, Glyma.05G014800, Glyma.05G017100, Glyma.05G026200, Glyma.05G029200, Glyma.05G030400, Glyma.05G030900, Glyma.05G032300, Glyma.05G038600, Glyma.05G042700, Glyma.05G043600, Glyma.05G049800, Glyma.05G050300, Glyma.05G050400, Glyma.05G050700, Glyma.05G054900, Glyma.05G062600, Glyma.05G062700, Glyma.05G071000, Glyma.05G072400,
Glyma.05G078100, Glyma.05G080300, Glyma.05G080800, Glyma.05G083200, Glyma.05G084900, Glyma.05G088500, Glyma.05G091600, Glyma.05G091700, Glyma.05G092900, Glyma.05G096600, Glyma.05G101200, Glyma.05G102400, Glyma.05G107600, Glyma.05G110100, Glyma.05G117100, Glyma.05G117200, Glyma.05G118300, Glyma.05G121000, Glyma.05G127100, Glyma.05G130700, Glyma.05G136300, Glyma.05G139800, Glyma.05G141200, Glyma.05G142100, Glyma.05G142800,
Glyma.05G148400, Glyma.05G148700, Glyma.05G152600, Glyma.05G154100, Glyma.05G159700, Glyma.05G177700, Glyma.05G179900, Glyma.05G182300, Glyma.05G184800, Glyma.05G190700, Glyma.05G191700, Glyma.05G195000, Glyma.05G198600, Glyma.05G198800, Glyma.05G199200, Glyma.05G206100, Glyma.05G209400, Glyma.05G210500, Glyma.05G212700, Glyma.05G213000, Glyma.05G224200, Glyma.05G227500, Glyma.05G228600, Glyma.05G229500, Glyma.05G235700,
Glyma.05G236300, Glyma.05G240000, Glyma.05G245400, Glyma.05G246200, Glyma.05G246500, Glyma.05G247600, Glyma.05G248100, Glyma.05G249100, Glyma.06G003200, Glyma.06G005300, Glyma.06G008100, Glyma.06G009400, Glyma.06G011400, Glyma.06G011800, Glyma.06G017300, Glyma.06G017600, Glyma.06G017800, Glyma.06G021600, Glyma.06G025700, Glyma.06G028400, Glyma.06G028600, Glyma.06G029900, Glyma.06G037000, Glyma.06G037300, Glyma.06G038600,
Glyma.06G040100, Glyma.06G042100, Glyma.06G042200, Glyma.06G043600, Glyma.06G052300, Glyma.06G052900, Glyma.06G055200, Glyma.06G058200, Glyma.06G060700, Glyma.06G067400, Glyma.06G067900, Glyma.06G071000, Glyma.06G080500, Glyma.06G082700, Glyma.06G083500, Glyma.06G084100, Glyma.06G085600, Glyma.06G086500, Glyma.06G087100, Glyma.06G089100, Glyma.06G089200, Glyma.06G090800, Glyma.06G094000, Glyma.06G106300, Glyma.06G106800,
Glyma.06G110900, Glyma.06G111400, Glyma.06G116200, Glyma.06G118600, Glyma.06G119100, Glyma.06G119600, Glyma.06G120900, Glyma.06G122400, Glyma.06G123300, Glyma.06G125600, Glyma.06G130900, Glyma.06G134800, Glyma.06G136900, Glyma.06G139400, Glyma.06G141600, Glyma.06G143000, Glyma.06G143700, Glyma.06G143800, Glyma.06G145700, Glyma.06G146100, Glyma.06G151200, Glyma.06G153500, Glyma.06G155700, Glyma.06G157400, Glyma.06G159200,
Glyma.06G162600, Glyma.06G164600, Glyma.06G165100, Glyma.06G169400, Glyma.06G170300, Glyma.06G172100, Glyma.06G172200, Glyma.06G174100, Glyma.06G179200, Glyma.06G192700, Glyma.06G205600, Glyma.06G209800, Glyma.06G214400, Glyma.06G217100, Glyma.06G219800, Glyma.06G221500, Glyma.06G223800, Glyma.06G224300, Glyma.06G231400, Glyma.06G243100, Glyma.06G249300, Glyma.06G249600, Glyma.06G253700, Glyma.06G255200, Glyma.06G255800,
Glyma.06G255900, Glyma.06G257400, Glyma.06G258800, Glyma.06G260900, Glyma.06G263000, Glyma.06G269600, Glyma.06G270900, Glyma.06G276300, Glyma.06G276900, Glyma.06G283900, Glyma.06G286200, Glyma.06G289600, Glyma.06G290800, Glyma.06G292600, Glyma.06G298300, Glyma.06G298800, Glyma.06G299300, Glyma.06G301600, Glyma.06G307300, Glyma.06G307600, Glyma.06G308100, Glyma.06G311800, Glyma.06G312300, Glyma.06G316200, Glyma.06G317000,
Glyma.06G324800, Glyma.07G004700, Glyma.07G005100, Glyma.07G006900, Glyma.07G011200, Glyma.07G013500, Glyma.07G014400, Glyma.07G021500, Glyma.07G024900, Glyma.07G027300, Glyma.07G029800, Glyma.07G032100, Glyma.07G032900, Glyma.07G034600, Glyma.07G034700, Glyma.07G037900, Glyma.07G038800, Glyma.07G041800, Glyma.07G042100, Glyma.07G044300, Glyma.07G044900, Glyma.07G046900, Glyma.07G049400, Glyma.07G052700, Glyma.07G054600,
Glyma.07G057600, Glyma.07G058600, Glyma.07G058800, Glyma.07G067500, Glyma.07G084100, Glyma.07G089900, Glyma.07G098200, Glyma.07G100500, Glyma.07G102200, Glyma.07G112200, Glyma.07G112500, Glyma.07G113600, Glyma.07G119400, Glyma.07G120300, Glyma.07G132000, Glyma.07G137000, Glyma.07G138400, Glyma.07G139300, Glyma.07G144700, Glyma.07G154200, Glyma.07G154400, Glyma.07G163200, Glyma.07G165600, Glyma.07G166100, Glyma.07G167600,
Glyma.07G171500, Glyma.07G171600, Glyma.07G173600, Glyma.07G176600, Glyma.07G181900, Glyma.07G182000, Glyma.07G182100, Glyma.07G183000, Glyma.07G184800, Glyma.07G184900, Glyma.07G185800, Glyma.07G186000, Glyma.07G195500, Glyma.07G196100, Glyma.07G198800, Glyma.07G200400, Glyma.07G206800, Glyma.07G207500, Glyma.07G213800, Glyma.07G218000, Glyma.07G218100, Glyma.07G222400, Glyma.07G222900, Glyma.07G223800, Glyma.07G226700,
Glyma.07G227900, Glyma.07G237700, Glyma.07G238600, Glyma.07G239300, Glyma.07G247900, Glyma.07G249100, Glyma.07G255500, Glyma.07G255700, Glyma.07G257700, Glyma.07G259900, Glyma.07G263200, Glyma.07G265000, Glyma.07G266400, Glyma.07G266500, Glyma.07G268300, Glyma.07G268400, Glyma.07G269200, Glyma.07G269400, Glyma.07G272000, Glyma.07G273000, Glyma.08G004700, Glyma.08G005300, Glyma.08G006100, Glyma.08G013000, Glyma.08G022800,
Glyma.08G027200, Glyma.08G031400, Glyma.08G036900, Glyma.08G041300, Glyma.08G041600, Glyma.08G048200, Glyma.08G048900, Glyma.08G054200, Glyma.08G055900, Glyma.08G056500, Glyma.08G056600, Glyma.08G058600, Glyma.08G061900, Glyma.08G063400, Glyma.08G067800, Glyma.08G068000, Glyma.08G073300, Glyma.08G074200, Glyma.08G075600, Glyma.08G079600, Glyma.08G087500, Glyma.08G087900, Glyma.08G088400, Glyma.08G092500, Glyma.08G095100,
Glyma.08G096500, Glyma.08G097200, Glyma.08G099000, Glyma.08G104600, Glyma.08G105400, Glyma.08G108500, Glyma.08G111200, Glyma.08G114400, Glyma.08G114500, Glyma.08G116900, Glyma.08G119300, Glyma.08G123200, Glyma.08G125700, Glyma.08G127400, Glyma.08G128900, Glyma.08G133800, Glyma.08G134700, Glyma.08G136000, Glyma.08G142400, Glyma.08G142800, Glyma.08G148200, Glyma.08G152400, Glyma.08G154000, Glyma.08G156100, Glyma.08G163300,
Glyma.08G164000, Glyma.08G166500, Glyma.08G177100, Glyma.08G183500, Glyma.08G194000, Glyma.08G196700, Glyma.08G197500, Glyma.08G201300, Glyma.08G210900, Glyma.08G211100, Glyma.08G220400, Glyma.08G220700, Glyma.08G224100, Glyma.08G226500, Glyma.08G235600, Glyma.08G240400, Glyma.08G242100, Glyma.08G242300, Glyma.08G252100, Glyma.08G257800, Glyma.08G259600, Glyma.08G261200, Glyma.08G262900, Glyma.08G266400, Glyma.08G270600,
Glyma.08G274000, Glyma.08G277200, Glyma.08G279300, Glyma.08G286400, Glyma.08G288100, Glyma.08G288900, Glyma.08G289800, Glyma.08G293300, Glyma.08G299100, Glyma.08G302500, Glyma.08G303800, Glyma.08G306600, Glyma.08G308300, Glyma.08G312800, Glyma.08G318500, Glyma.08G320900, Glyma.08G324700, Glyma.08G324800, Glyma.08G328000, Glyma.08G332700, Glyma.08G333700, Glyma.08G341200, Glyma.08G341300, Glyma.08G341400, Glyma.08G342200,
Glyma.08G349200, Glyma.08G350600, Glyma.08G351000, Glyma.08G356800, Glyma.08G360800, Glyma.08G361700, Glyma.08G364700, Glyma.09G000500, Glyma.09G003000, Glyma.09G004100, Glyma.09G005200, Glyma.09G020500, Glyma.09G021200, Glyma.09G025200, Glyma.09G026800, Glyma.09G027900, Glyma.09G029100, Glyma.09G036300, Glyma.09G053400, Glyma.09G054200, Glyma.09G059600, Glyma.09G060800, Glyma.09G066700, Glyma.09G069700, Glyma.09G072600,
Glyma.09G073000, Glyma.09G076100, Glyma.09G082600, Glyma.09G098000, Glyma.09G099500, Glyma.09G099900, Glyma.09G104900, Glyma.09G110400, Glyma.09G122400, Glyma.09G130400, Glyma.09G131800, Glyma.09G132700, Glyma.09G136000, Glyma.09G136200, Glyma.09G137700, Glyma.09G138400, Glyma.09G142100, Glyma.09G145800, Glyma.09G155700, Glyma.09G155900, Glyma.09G157700, Glyma.09G166000, Glyma.09G168000, Glyma.09G173500, Glyma.09G173700,
Glyma.09G175900, Glyma.09G184600, Glyma.09G189200, Glyma.09G192500, Glyma.09G196000, Glyma.09G198300, Glyma.09G199100, Glyma.09G199400, Glyma.09G204200, Glyma.09G205800, Glyma.09G206800, Glyma.09G207900, Glyma.09G209700, Glyma.09G215700, Glyma.09G216200, Glyma.09G217800, Glyma.09G218100, Glyma.09G218900, Glyma.09G219900, Glyma.09G220000, Glyma.09G220200, Glyma.09G220400, Glyma.09G221000, Glyma.09G224300, Glyma.09G229900,
Glyma.09G234900, Glyma.09G242900, Glyma.09G243400, Glyma.09G246000, Glyma.09G247200, Glyma.09G248900, Glyma.09G249100, Glyma.09G249500, Glyma.09G250600, Glyma.09G260100, Glyma.09G261200, Glyma.09G263900, Glyma.09G269300, Glyma.09G270500, Glyma.09G271100, Glyma.09G273600, Glyma.09G274000, Glyma.09G276900, Glyma.09G282200, Glyma.09G282600, Glyma.10G002100, Glyma.10G008100, Glyma.10G009200, Glyma.10G010800, Glyma.10G013500,
Glyma.10G015800, Glyma.10G018000, Glyma.10G020000, Glyma.10G024200, Glyma.10G024500, Glyma.10G026300, Glyma.10G029400, Glyma.10G030700, Glyma.10G031800, Glyma.10G032600, Glyma.10G035700, Glyma.10G039200, Glyma.10G040600, Glyma.10G045300, Glyma.10G046000, Glyma.10G046300, Glyma.10G047800, Glyma.10G050400, Glyma.10G050800, Glyma.10G052800, Glyma.10G055900, Glyma.10G057600, Glyma.10G064500, Glyma.10G065000, Glyma.10G066400,
Glyma.10G067000, Glyma.10G072600, Glyma.10G074000, Glyma.10G075100, Glyma.10G090000, Glyma.10G092000, Glyma.10G096500, Glyma.10G097500, Glyma.10G101200, Glyma.10G102400, Glyma.10G107000, Glyma.10G109500, Glyma.10G110000, Glyma.10G112700, Glyma.10G122800, Glyma.10G124300, Glyma.10G124800, Glyma.10G127200, Glyma.10G130200, Glyma.10G131700, Glyma.10G133000, Glyma.10G144300, Glyma.10G144500, Glyma.10G146400, Glyma.10G147600,
Glyma.10G147700, Glyma.10G150500, Glyma.10G151300, Glyma.10G152200, Glyma.10G153800, Glyma.10G154600, Glyma.10G155300, Glyma.10G157700, Glyma.10G157900, Glyma.10G159300, Glyma.10G169500, Glyma.10G170800, Glyma.10G171300, Glyma.10G174400, Glyma.10G175400, Glyma.10G178900, Glyma.10G184100, Glyma.10G186000, Glyma.10G186700, Glyma.10G188500, Glyma.10G195200, Glyma.10G197600, Glyma.10G199800, Glyma.10G200100, Glyma.10G201000
